Organism: Spirodela intermedia. Proteins placed by automatic annotation (unreviewed entries).

Member: 2-(3-amino-3-carboxypropyl)histidine synthase (EC 2.5.1.108). Genes: SI8410_18021215 (A0A7I8LKG0)
  L-histidyl-[translation elongation factor 2] + S-adenosyl-L-methionine = 2-[(3S)-amino-3-carboxypropyl]-L-histidyl-[translation elongation factor 2] + S-methyl-5'-thioadenosine + H(+) [RHEA:36783]
Member: diphthine methyl ester synthase (EC 2.1.1.314). Genes: SI8410_12016661 (A0A7I8L7H4)
  2-[(3S)-amino-3-carboxypropyl]-L-histidyl-[translation elongation factor 2] + 4 S-adenosyl-L-methionine = diphthine methyl ester-[translation elongation factor 2] + 4 S-adenosyl-L-homocysteine + 3 H(+) [RHEA:42652]
Other members. Genes: SI8410_05007320 (A0A7I8KFU2)

Pathway: peptidyl-diphthamide biosynthesis (protein modification) in Spirodela intermedia.
